Clusters of the STRING functional association network
Organism: Aggregatibacter segnis
Each line gives the genes, then the name.

yecM, hemY, hemX, E6KYY7_9PAST, lolB -> Mixed, incl. Glyoxalase/Bleomycin resistance protein/Dihydroxybiphenyl dioxygenase, and Lipoprotein localisation LolA/LolB/LppX
yfbU, vacJ, E6KYU0_9PAST, E6KYR9_9PAST, ytfJ, mukF, mukE, mukB, matP, hns, E6KXY8_9PAST, YihD, E6L055_9PAST, uspA, YiiS, E6KY74_9PAST, zapB, E6KWV6_9PAST, YhcB -> Mixed, incl. DNA condensation, and Identical protein binding
E6KYU0_9PAST, mukF, mukE, mukB, matP, hns, E6KXY8_9PAST, YihD, E6L055_9PAST, uspA, YiiS, zapB, E6KWV6_9PAST, YhcB -> Mixed, incl. DNA condensation, and UspA
mukF, mukE, mukB, matP, uspA -> DNA condensation, and UspA
rpsD, rpsK, rpsE, hrpA, rpsA -> Small ribosomal subunit, and Maturation of SSU-rRNA
E6KYU0_9PAST, YihD, YiiS, zapB, E6KWV6_9PAST -> Mixed, incl. UPF0234-like, C-terminal, and Endonuclease/exonuclease/phosphatase
YbeD, Skp, bamA, ecfE, corB, ypjD, slmA, yheU, E6KX07_9PAST, dsbC, fadR, dsbB, nlpB, rraB, comL, lptD, yifE, dsbA2, smpA, ndpA, E6L040_9PAST, YejM, metJ, surA2, rsmA, apaH, rlpB, YfbV, dsbD, rseC, rseB, rseA, rpoE, ygfY, emrE2, surA, nlpI, proQ, yfcN, seqA, smtA3 -> Mixed, incl. Membrane organization, and Negative regulation of cellular process
YbeD, slmA, yheU, E6KX07_9PAST, fadR, rraB, yifE, ndpA, E6L040_9PAST, YejM, metJ, YfbV, rseC, rseB, rseA, rpoE, ygfY, emrE2, nlpI, proQ, yfcN, seqA, smtA3 -> Mixed, incl. Negative regulation of cellular process, and Single-stranded RNA binding
YbeD, slmA, yheU, E6KX07_9PAST, fadR, rraB, yifE, ndpA, E6L040_9PAST, YejM, metJ, YfbV, nlpI, proQ, yfcN, seqA -> Mixed, incl. Negative regulation of cellular process, and Single-stranded RNA binding
YbeD, E6KX07_9PAST, fadR, rraB, yifE, metJ, YfbV, nlpI, proQ, yfcN, seqA -> Mixed, incl. Ribbon-helix-helix, and RraB-like superfamily
rraB, metJ, nlpI, proQ, seqA -> Ribbon-helix-helix, and RraB-like superfamily
rseC, rseB, rseA, rpoE, smtA3 -> Mixed, incl. Sigma-70, region 4, and Regulation of carbohydrate metabolic process
Skp, bamA, ecfE, corB, ypjD, dsbC, dsbB, nlpB, comL, lptD, dsbA2, smpA, surA2, rsmA, apaH, rlpB, dsbD, surA -> Mixed, incl. Membrane assembly, and Chaperone-mediated protein folding
Skp, bamA, ecfE, nlpB, comL, lptD, smpA, surA2, rsmA, apaH, rlpB, surA -> Membrane assembly, and Protein stabilization
bamA, nlpB, comL, lptD, smpA, rlpB -> Membrane assembly
corB, ypjD, dsbC, dsbB, dsbA2, dsbD -> Disulfide oxidoreductase activity, and CNNM, transmembrane domain
yjgP, LptG, murA, bolA, E6KWA4_9PAST, ttg2D, MlaD, ttg2B, ttg2A, lptC, yhbN, lptB, ptsN, yhbJ -> Lipid transport, and Permease LptG/LptF-related
yjgP, LptG, lptC, yhbN, lptB, ptsN, yhbJ -> Mixed, incl. Permease LptG/LptF-related, and Lipopolysaccharide transport
E6KWA4_9PAST, ttg2D, MlaD, ttg2B, ttg2A -> Phospholipid transport
rpsF, rpsI, rpsP, ndk, era -> Mixed, incl. GTP metabolic process, and K Homology domain, type 2
tonB, exbD, exbB, ompC2, hagA, ybgC, tolQ, tolR, tolA, tolB, pal, degP -> Mixed, incl. Bacteriocin transport, and Biopolymer transport protein ExbD/TolR
tolQ, tolR, tolA, tolB, pal -> Bacteriocin transport, and TolB amino-terminal domain
mltC, E6KZR9_9PAST, mutY, trmB, E6KZS2_9PAST -> Mixed, incl. NUDIX domain, and Putative methyltransferase
rppH, E6KW06_9PAST, lgt, tadA, yihI, E6KW11_9PAST, hemN -> Mixed, incl. NUDIX hydrolase, and HemN, C-terminal
ycgL, E6KZQ0_9PAST, E6KZQ1_9PAST, ppx2, hflD, slyX, fkpB2, E6L0A4_9PAST, dsrE, tusC, tusB, rnt, mioC, sprT, yfgB, pilF, RodZ, hisS, E6KZL8_9PAST, E6KZL7_9PAST, ligA2, zipA, cysZ -> Mixed, incl. DsrEFH-like, and Secretion
ycgL, E6KZQ0_9PAST, E6KZQ1_9PAST, ppx2, hflD, rnt, mioC, yfgB, pilF, RodZ, hisS, E6KZL8_9PAST, E6KZL7_9PAST, ligA2, zipA, cysZ -> Mixed, incl. Secretion, and Tetratricopeptide-like helical domain superfamily
ycgL, hflD, rnt, ligA2, zipA, cysZ -> Mixed, incl. Sulfate transport, and DNA ligase activity
yfgB, pilF, RodZ, hisS, E6KZL8_9PAST, E6KZL7_9PAST -> Mixed, incl. Cell adhesion, and Tetratricopeptide repeats
fkpB2, E6L0A4_9PAST, dsrE, tusC, tusB -> DsrEFH-like, and Peptidyl-prolyl cis-trans isomerase, FKBP-type, N-terminal
YgiW_1, pqiB, pqiA, prc, E6KWQ5_9PAST, ycbK -> Mixed, incl. Mce/MlaD, and Cellulose binding
E6KVP8_9PAST, GCA_001059425_00205, GCA_001059425_00206, GCA_001059425_00207, fdx, E6KVK5_9PAST, E6KX08_9PAST, E6KX09_9PAST, GCA_001059425_00355, yajC, recJ, dsbA, cbiK, cbiL, cbiM, cbiQ, cbiO, GCA_001059425_00429, iga, E6KZS3_9PAST, cof4, rfbB, E6KX72_9PAST, xthA, E6KX70_9PAST, lsgF, E6KX68_9PAST, E6KX67_9PAST, E6KX66_9PAST, E6KX65_9PAST, yvfF, E6KX63_9PAST, ligA, fetA, modD, GCA_001059425_01694 -> Mostly uncharacterized, incl. Polysaccharide biosynthetic process, and Glycosyltransferase like family 2
fdx, E6KVK5_9PAST, E6KX08_9PAST, E6KX09_9PAST, GCA_001059425_00355, yajC, recJ, dsbA, cbiK, cbiL, cbiM, cbiQ, cbiO, GCA_001059425_00429, iga, E6KZS3_9PAST, cof4, fetA -> Mostly uncharacterized, incl. DHHA1 domain, and Peptidase family S6 domain
yajC, recJ, dsbA, cbiK, cbiL, cbiM, cbiQ, cbiO, GCA_001059425_00429, iga, cof4, fetA -> Mostly uncharacterized, incl. DHHA1 domain, and Peptidase family S6 domain
cbiK, cbiL, cbiM, cbiQ, cbiO -> Mixed, incl. Peptidase regulator activity, and Cobalt ion transmembrane transporter activity
GCA_001059425_00205, GCA_001059425_00206, GCA_001059425_00207, rfbB, E6KX72_9PAST, xthA, E6KX70_9PAST, lsgF, E6KX68_9PAST, E6KX67_9PAST, E6KX66_9PAST, E6KX65_9PAST, yvfF, E6KX63_9PAST, ligA -> Mixed, incl. Polysaccharide biosynthetic process, and Glycosyltransferase like family 2
rfbB, E6KX72_9PAST, E6KX70_9PAST, lsgF, E6KX68_9PAST, E6KX67_9PAST, E6KX66_9PAST, E6KX65_9PAST, yvfF, E6KX63_9PAST -> Mixed, incl. Glycosyltransferase 2-like, and DUF218 domain
E6KX72_9PAST, E6KX70_9PAST, lsgF, E6KX68_9PAST, E6KX67_9PAST -> Glycosyltransferase 2-like, and Monooxygenase
rfbB, E6KX66_9PAST, E6KX65_9PAST, yvfF, E6KX63_9PAST -> Mixed, incl. DUF218 domain, and NAD(P)-binding domain
truB, rbfA, infB, nusA, rimP -> K homology domain-like, alpha/beta, and PUA domain superfamily
mpl, cbbP, mrdA, pbp1A, mraZ, mraW, ftsL, ftsI, murE, murF, mraY, murD, ftsW, murG, murC, ddlB, ftsQ, ftsA, ftsZ, minC, mreD, mreC, ppx, wecA, mrcB, ftsB, E6KWM0_9PAST, E6KWM2_9PAST, E6KWM3_9PAST, pbpC -> Regulation of cell shape, and Cell division site
